Pathway: Sulfur relay system - Paracoccus aminovorans
KEGG pathway pamn04122
Organism: Paracoccus aminovorans (Prokaryotes > Bacteria > Alphaproteobacteria > Paracoccus)
The steps and any description are KEGG's general ones. This genome's genes are matched to them by orthology.
Class: Genetic Information Processing > Folding, sorting and degradation

## Interactions and regulation (reference wiring, genes placed by orthology)
- Key: -> activation, -| inhibition, => induced expression, =| repressed expression, --- binding, -+- dissociation, ..> indirect effect, -/- lost interaction, ... state change.
- JCM7685_1709 [iscS] -> JCM7685_0507 [TST]
- JCM7685_1709 [iscS] -> JCM7685_0412 [tusA]
- JCM7685_0650 [moaD] --- JCM7685_2092 [moeB]
- JCM7685_0650 [moaD] -> JCM7685_0649 [MOCS2B]
- JCM7685_1709 [iscS] -> JCM7685_2092 [moeB]

## Genes
- JCM7685_1709: cysteine desulfurase [K04487; EC 2.8.1.7]
- JCM7685_0507: 3-mercaptopyruvate sulfurtransferase [K01011; EC 2.8.1.1, 2.8.1.2]
- JCM7685_0412: hypothetical protein [K04085; EC 2.8.1.-]
- JCM7685_1885: tRNA-specific 2-thiouridylase [K00566; EC 2.8.1.13]
- JCM7685_0649: molybdopterin converting factor, subunit 1 [K03635; EC 2.8.1.12]
- moaA (JCM7685_0849): molybdenum cofactor biosynthesis protein [K03639; EC 4.1.99.22]
- JCM7685_0650: CDP-diacylglycerol-glycerol-3-phosphate 3-phosphatidyltransferase [K03636]
- JCM7685_2092: molybdopterin biosynthesis protein [K21029; EC 2.7.7.80]
- moaC (JCM7685_0964): molybdenum cofactor biosynthesis protein [K03637; EC 4.6.1.17]
